Selenocysteinyl-tRNA(Sec) biosynthesis in Caldicellulosiruptor acetigenus I77R1B

Class: Aminoacyl-tRNA biosynthesis. Proteins placed by automatic annotation (unreviewed entries).

Sub-pathway: L-seryl-tRNA(Sec) from L-serine and tRNA(Sec)
Step 1 of 1: serine--tRNA ligase (EC 6.1.1.11). Genes: serS (Calkr_0640, E4SAA3)
  tRNA(Sec) + L-serine + ATP = L-seryl-tRNA(Sec) + AMP + diphosphate + H(+) [RHEA:42580]
  tRNA(Ser) + L-serine + ATP = L-seryl-tRNA(Ser) + AMP + diphosphate + H(+) [RHEA:12292]
